Organism: Elaeis guineensis
Source: MapMan bin assignment (PLAZA 5.0)

Genes assigned to this bin (2):
- p5.00_sc00005_p0138
- p5.00_sc00042_p0094

MapMan bin: RNA processing > pre-mRNA splicing > U2-type-intron-specific major spliceosome > U4/U6 small nuclear ribonucleoprotein particle (snRNP) > protein factor (PRPF31)
Identifier: 16.2.1.3.3
Parent bin: RNA processing > pre-mRNA splicing > U2-type-intron-specific major spliceosome > U4/U6 small nuclear ribonucleoprotein particle (snRNP)
